Lipoprotein biosynthesis (diacylglyceryl transfer) in Mesonia hippocampi

Class: Protein modification. Proteins placed by automatic annotation (unreviewed entries).

Member: phosphatidylglycerol--prolipoprotein diacylglyceryl transferase (EC 2.5.1.145). Genes: lgt (GGR32_002330, A0A840EPF1)
  L-cysteinyl-[prolipoprotein] + a 1,2-diacyl-sn-glycero-3-phospho-(1'-sn-glycerol) = an S-1,2-diacyl-sn-glyceryl-L-cysteinyl-[prolipoprotein] + sn-glycerol 1-phosphate + H(+) [RHEA:56712]
